Organism: Setaria viridis
Source: MapMan bin assignment (PLAZA 5.0)

Genes assigned to this bin (1):
- LOC117839299 (ferredoxin--nitrite reductase, chloroplastic)

MapMan bin: Nutrient uptake > nitrogen assimilation > nitrate assimilation > nitrite reductase
Identifier: 25.1.3.2
Parent bin: Nutrient uptake > nitrogen assimilation > nitrate assimilation
